# Homologous recombination - Corynebacterium heidelbergense
KEGG pathway chei03440
Organism: Corynebacterium heidelbergense (Prokaryotes > Bacteria > Actinomycetota > Corynebacterium)
The steps and any description are KEGG's general ones. This genome's genes are matched to them by orthology.
Class: Genetic Information Processing > Replication and repair

Genes
  ssb1 (CHEID_02305): Single-stranded DNA-binding protein [K03111]
  ssb3 (CHEID_07340): Single-stranded DNA-binding protein [K03111]
  ssb4 (CHEID_10330): Single-stranded DNA-binding protein [K03111]
  recF (CHEID_00015): DNA replication and repair protein RecF [K03629]
  CHEID_03550: DNA repair protein RecO [K03584]
  recR (CHEID_10005): Recombination protein RecR [K06187]
  CHEID_05805: recombinase A [K03553]
  polA (CHEID_04400): DNA polymerase I [K02335; EC 2.7.7.7]
  ruvA (CHEID_05445): Holliday junction ATP-dependent DNA helicase RuvA [K03550]
  ruvB (CHEID_05440): Holliday junction ATP-dependent DNA helicase RuvB [K03551; EC 5.6.2.4]
  ruvC (CHEID_05450): Crossover junction endodeoxyribonuclease RuvC [K01159; EC 3.1.21.10]
  recG (CHEID_06335): ATP-dependent DNA helicase RecG [K03655; EC 5.6.2.4]
  dnaE1 (CHEID_04200): DNA polymerase III subunit alpha [K02337; EC 2.7.7.7]
  dnaN (CHEID_00010): DNA polymerase III subunit beta [K02338; EC 2.7.7.7]
  dnaX2 (CHEID_10015): DNA polymerase III subunit tau [K02343; EC 2.7.7.7]
  CHEID_03360: hypothetical protein [K02340; EC 2.7.7.7]
  dnaX1 (CHEID_09665): DNA polymerase III subunit tau [K02341; EC 2.7.7.7]
  polC2 (CHEID_03955): DNA polymerase III PolC-type [K02342; EC 2.7.7.7]
  polC3 (CHEID_06505): DNA polymerase III PolC-type [K02342; EC 2.7.7.7]
  polC4 (CHEID_06695): DNA polymerase III PolC-type [K02342; EC 2.7.7.7]
  CHEID_09955: DNA polymerase III subunit epsilon [K02342; EC 2.7.7.7]
  priA (CHEID_05260): Primosomal protein N' [K04066; EC 5.6.2.4]
